1,6-anhydro-N-acetylmuramate degradation in Xanthomonas albilineans GPE PC73

Class: Amino-sugar metabolism. Proteins placed by automatic annotation (unreviewed entries).

Member: anhydro-N-acetylmuramic acid kinase (EC 2.7.1.170). Genes: anmK (XALc_0381, D2UB26)
  1,6-anhydro-N-acetyl-beta-muramate + ATP + H2O = N-acetyl-D-muramate 6-phosphate + ADP + H(+) [RHEA:24952]
